One subsystem of EMBL GEMs Microbacterium esteraromaticum B Mb 05 01, a genome-scale metabolic model of Microbacterium esteraromaticum B Mb 05 01: 22 reactions and 36 genes.
The model file names no subsystems; reactions are grouped by the subsystem or pathway that their identifiers have in BiGG, VMH, KEGG or MetaCyc, so a group may be only a fragment of its pathway.

- D-Glycerate 2-phosphate <-> H2O + Phosphoenolpyruvate in the cytosol. Enolase (EC 4.2.1.11), encoded by WP_087130591.1.
- ADP + H+ + Phosphoenolpyruvate -> ATP + Pyruvate in the cytosol. Pyruvate kinase (EC 2.7.1.40), encoded by WP_087130081.1 or WP_087130212.1.
- L-Lactate + NAD+ <-> H+ + NADH + Pyruvate in the cytosol. L-lactate dehydrogenase (EC 1.1.1.27), encoded by WP_087132164.1.
- CoA + NAD+ + Pyruvate -> Acetyl-CoA + CO2 + NADH in the cytosol. Pyruvate dehydrogenase (EC 2.3.1.12), encoded by WP_087129869.1 and WP_087130189.1 and WP_087130207.1.
- ATP + H2O + Pyruvate -> AMP + 2 H+ + Phosphoenolpyruvate + Phosphate in the cytosol. Phosphoenolpyruvate synthase (EC 2.7.9.2), encoded by WP_087132252.1.
- NAD+ + Dihydrolipolprotein -> H+ + NADH + Lipoylprotein in the cytosol. Glycine-cleavage complex (EC 1.8.1.4), encoded by WP_087130188.1 or (WP_087131328.1 and WP_087132027.1).
- ATP + D-Glucose -> ADP + D-Glucose 6-phosphate + H+ in the cytosol. Hexokinase (D-glucose:ATP) (EC 2.7.1.2), encoded by WP_087132137.1 or WP_087132194.1 or WP_087132645.1.
- D-Glucose 6-phosphate <-> D-Fructose 6-phosphate in the cytosol. Glucose-6-phosphate isomerase (EC 5.3.1.9), encoded by WP_087130306.1 or WP_087131624.1.
- D-Fructose 6-phosphate <-> Dihydroxyacetone + Glyceraldehyde 3-phosphate in the cytosol. Fructose 6-phosphate aldolase (EC 4.1.2), encoded by WP_087132219.1.
- D-Fructose 1,6-bisphosphate <-> Dihydroxyacetone phosphate + Glyceraldehyde 3-phosphate in the cytosol. Fructose-bisphosphate aldolase (EC 4.1.2.13), encoded by WP_087130619.1 or WP_087132052.1.
- Dihydroxyacetone phosphate <-> Glyceraldehyde 3-phosphate in the cytosol. Triose-phosphate isomerase (EC 5.3.1.1), encoded by WP_087129808.1 or WP_087129809.1.
- Glyceraldehyde 3-phosphate + NAD+ + Phosphate <-> 3-Phospho-D-glyceroyl phosphate + H+ + NADH in the cytosol. Glyceraldehyde-3-phosphate dehydrogenase (EC 1.2.1.59), encoded by WP_087129810.1 or WP_087130561.1.
- 3-Phospho-D-glycerate + ATP <-> 3-Phospho-D-glyceroyl phosphate + ADP in the cytosol. Phosphoglycerate kinase (EC 2.7.2.3), encoded by WP_087129809.1.
- ATP + D-Fructose 6-phosphate -> ADP + D-Fructose 1,6-bisphosphate + H+ in the cytosol. Phosphofructokinase (EC 2.7.1.11), encoded by WP_087130859.1 and WP_087132049.1.
- D-Fructose 1,6-bisphosphate + H2O -> D-Fructose 6-phosphate + Phosphate in the cytosol. Fructose-bisphosphatase (EC 3.1.3.11), encoded by WP_087130620.1 or WP_087130969.1.
- GTP + Oxaloacetate -> CO2 + GDP + Phosphoenolpyruvate in the cytosol. PEPCK re (EC 4.1.1.32), encoded by WP_087130564.1.
- D-Glycerate 2-phosphate <-> 3-Phospho-D-glycerate in the cytosol. Phosphoglycerate mutase (EC 5.4.2.12), encoded by WP_087129450.1 or WP_087130352.1 or WP_087130895.1 or WP_087132505.1.
- Glycogen -> Branching glycogen in the cytosol. 1,4-alpha-glucan branching enzyme (glycogen -> bglycogen) (EC 2.4.1.18), encoded by WP_087129695.1.
- Branching glycogen -> Glycogen in the cytosol. Glycogen debranching enzyme (bglycogen -> glycogen) (EC 2.4.1.18), encoded by WP_087129759.1.
- Glycogen + Phosphate -> D-Glucose 1-phosphate in the cytosol. Glycogen phosphorylase, encoded by WP_087129695.1.
- ATP + D-Glucose 1-phosphate + H+ -> ADPglucose + Diphosphate in the cytosol. Glucose-1-phosphate adenylyltransferase (EC 2.7.7.27), encoded by WP_087129416.1 or WP_087130234.1.
- ADPglucose -> ADP + Glycogen + H+ in the cytosol. Glycogen synthase (ADPGlc) (EC 2.4.1.21), no gene assigned.

Subsystem: Glycolysis / Gluconeogenesis